# Chlorocyclohexane and chlorobenzene degradation - Halobaculum roseum
KEGG pathway hre00361
Organism: Halobaculum roseum (Prokaryotes > Archaea > Methanobacteriota > Halobaculum)
Derived from the reference map by orthology, which does not show that the pathway is active here.
Class: Metabolism > Xenobiotics biodegradation and metabolism

Reactions
- Chloroacetic acid => Glycolate. Chloroacetic acid + H2O <=> Glycolate + Hydrochloric acid (R05287, EC 3.8.1.2). Catalysed by 2-haloacid dehalogenase: K6T36_10425.
- 4-Chlorocatechol => 5-Chloro-2-hydroxymuconic semialdehyde. 4-Chlorocatechol + Oxygen <=> 5-Chloro-2-hydroxymuconic semialdehyde (R05406, EC 1.13.11.2). Catalysed by catechol 2,3-dioxygenase: K6T36_00105, K6T36_15510.
